ADP-L-glycero-beta-D-manno-heptose biosynthesis in Pantoea rodasii

Class: Nucleotide-sugar biosynthesis. Proteins placed by automatic annotation (unreviewed entries).

Sub-pathway: ADP-L-glycero-beta-D-manno-heptose from D-glycero-beta-D-manno-heptose 7-phosphate
Step 3 of 4: D-glycero-beta-D-manno-heptose 1-phosphate adenylyltransferase (EC 2.7.7.70); D-glycero-beta-D-manno-heptose-7-phosphate kinase (EC 2.7.1.167). Genes: hldE (PRCB_20100, A0A2M9W7R9)
  D-glycero-beta-D-manno-heptose 1-phosphate + ATP + H(+) = ADP-D-glycero-beta-D-manno-heptose + diphosphate [RHEA:27465]
  D-glycero-beta-D-manno-heptose 7-phosphate + ATP = D-glycero-beta-D-manno-heptose 1,7-bisphosphate + ADP + H(+) [RHEA:27473]
Step 4 of 4: ADP-glyceromanno-heptose 6-epimerase (EC 5.1.3.20). Genes: hldD (PRCB_12535, A0A2M9WCC4)
  ADP-D-glycero-beta-D-manno-heptose = ADP-L-glycero-beta-D-manno-heptose [RHEA:17577]
